L-leucine biosynthesis in Xanthomarina gelatinilytica

Class: Amino-acid biosynthesis. Proteins placed by automatic annotation (unreviewed entries).

Sub-pathway: L-leucine from 3-methyl-2-oxobutanoate
Step 4 of 4: branched-chain-amino-acid transaminase (EC 2.6.1.42). Genes: D778_01019 (M7MJP3)
  L-leucine + 2-oxoglutarate = 4-methyl-2-oxopentanoate + L-glutamate [RHEA:18321]
  L-valine + 2-oxoglutarate = 3-methyl-2-oxobutanoate + L-glutamate [RHEA:24813]
  L-isoleucine + 2-oxoglutarate = (S)-3-methyl-2-oxopentanoate + L-glutamate [RHEA:24801]
Step 4 of 4: branched-chain-amino-acid transaminase (EC 2.6.1.42). Genes: D778_00483 (M7MI56)
  L-isoleucine + 2-oxoglutarate = (S)-3-methyl-2-oxopentanoate + L-glutamate [RHEA:24801]
  L-leucine + 2-oxoglutarate = 4-methyl-2-oxopentanoate + L-glutamate [RHEA:18321]
  L-valine + 2-oxoglutarate = 3-methyl-2-oxobutanoate + L-glutamate [RHEA:24813]
